A KEGG organism pathway
Organism: Candidatus Paraluminiphilus aquimaris (Prokaryotes > Bacteria > other Gammaproteobacteria > Paraluminiphilus)
The steps and any description are KEGG's general ones. This genome's genes are matched to them by orthology.

Genes:
  recJ (E0F26_11325): single-stranded-DNA-specific exonuclease RecJ [K07462; EC 3.1.-.-]
  ssb (E0F26_04915): single-stranded DNA-binding protein [K03111]
  recF (E0F26_02750): DNA replication and repair protein RecF [K03629]
  recO (E0F26_08160): DNA repair protein RecO [K03584]
  recR (E0F26_08515): recombination protein RecR [K06187]
  recA (E0F26_07850): recombinase RecA [K03553]
  polA (E0F26_02890): DNA polymerase I [K02335; EC 2.7.7.7]
  ruvA (E0F26_00595): Holliday junction branch migration protein RuvA [K03550]
  ruvB (E0F26_00590): Holliday junction branch migration DNA helicase RuvB [K03551; EC 5.6.2.4]
  ruvC (E0F26_00600): crossover junction endodeoxyribonuclease RuvC [K01159; EC 3.1.21.10]
  recG (E0F26_02545): ATP-dependent DNA helicase RecG [K03655; EC 5.6.2.4]
  E0F26_11605: DNA polymerase III subunit alpha [K02337; EC 2.7.7.7]
  dnaN (E0F26_02745): DNA polymerase III subunit beta [K02338; EC 2.7.7.7]
  E0F26_08510: DNA polymerase III subunit gamma/tau [K02343; EC 2.7.7.7]
  E0F26_00095: DNA polymerase III subunit delta [K02340; EC 2.7.7.7]
  E0F26_09075: AAA family ATPase [K02341; EC 2.7.7.7]
  E0F26_08965: DNA polymerase III subunit epsilon [K02342; EC 2.7.7.7]
  E0F26_08035: DNA polymerase III subunit chi [K02339; EC 2.7.7.7]
  E0F26_03600: primosomal protein N' [K04066; EC 5.6.2.4]

The pathway described above: Homologous recombination - Candidatus Paraluminiphilus aquimaris
KEGG pathway paqm03440
Class: Genetic Information Processing > Replication and repair
